Organism: Streptomyces globosus. Proteins placed by automatic annotation (unreviewed entries).

Sub-pathway: 1-deoxy-D-xylulose 5-phosphate from D-glyceraldehyde 3-phosphate and pyruvate
Step 1 of 1: 1-deoxy-D-xylulose-5-phosphate synthase (EC 2.2.1.7). Genes: dxs (C0216_08890, A0A344TY43)
  D-glyceraldehyde 3-phosphate + pyruvate + H(+) = 1-deoxy-D-xylulose 5-phosphate + CO2 [RHEA:12605]

Pathway: 1-deoxy-D-xylulose 5-phosphate biosynthesis (metabolic intermediate biosynthesis) in Streptomyces globosus.
